Organism: Cohaesibacter ES.047, genome GCF_900215505.1 (Alphaproteobacteria); 1 of 11 orthologous groups of one pathway present.

- EccA, AAA family ATPase, includes type VII secretion system ATPase EccA (COG1223): CPH65_RS18930 (WP_096175300.1, 332 aa)
Not found in this genome: EccB (COG6049), EccC (COG6062), EccE (COG6050), EspE (COG6052), EspF (COG6053), EspG (COG6054), EspH (COG6055), EspJ (COG6056), EspK (COG6057), EssA (COG6051)

Pathway or system: Type VII secretion system.
